A KEGG organism pathway
Organism: Thermaerobacillus caldiproteolyticus (Prokaryotes > Bacteria > Bacilli > Thermaerobacillus)
The steps and any description are KEGG's general ones. This genome's genes are matched to them by orthology.

## Reaction sequence 1
1. Tetrahydrofolate <=> 5,10-Methylenetetrahydrofolate. 5,10-Methylenetetrahydrofolate + Glycine + H2O <=> Tetrahydrofolate + L-Serine (R00945, EC 2.1.2.1). Catalysed by glycine hydroxymethyltransferase: ISX45_14935.
2. 5,10-Methylenetetrahydrofolate <=> 5,10-Methenyltetrahydrofolate. 5,10-Methylenetetrahydrofolate + NADP+ <=> 5,10-Methenyltetrahydrofolate + NADPH (R01220, EC 1.5.1.5). Catalysed by methylenetetrahydrofolate dehydrogenase (NADP+) / methenyltetrahydrofolate cyclohydrolase: folD (ISX45_10050).
3. 5,10-Methenyltetrahydrofolate <=> 10-Formyltetrahydrofolate. 5,10-Methenyltetrahydrofolate + H2O <=> 10-Formyltetrahydrofolate + H+ (R01655, EC 3.5.4.9). Catalysed by methylenetetrahydrofolate dehydrogenase (NADP+) / methenyltetrahydrofolate cyclohydrolase: folD.
4. 10-Formyltetrahydrofolate <=> Tetrahydrofolate. Tetrahydrofolate + Formate + ATP <=> ADP + Orthophosphate + 10-Formyltetrahydrofolate (R00943, EC 6.3.4.3). Catalysed by formate--tetrahydrofolate ligase: ISX45_05705.

## Further reactions
5-Methyltetrahydrofolate <=> Tetrahydrofolate. 5-Methyltetrahydrofolate + L-Homocysteine <=> Tetrahydrofolate + L-Methionine (R00946, EC 2.1.1.13). Catalysed by 5-methyltetrahydrofolate--homocysteine methyltransferase: metH (ISX45_01340); methionine synthase / methylenetetrahydrofolate reductase (NADH): ISX45_01345.
Tetrahydrofolate <=> 5,10-Methylenetetrahydrofolate. [Protein]-S8-aminomethyldihydrolipoyllysine + Tetrahydrofolate <=> Dihydrolipoylprotein + 5,10-Methylenetetrahydrofolate + Ammonia (R04125, EC 2.1.2.10). Catalysed by glycine cleavage system T protein (aminomethyltransferase): gcvT (ISX45_10230).
5,10-Methylenetetrahydrofolate <=> Dihydrofolate. dUMP + 5,10-Methylenetetrahydrofolate <=> Dihydrofolate + dTMP (R02101, EC 2.1.1.45). Catalysed by thymidylate synthase: thyA (ISX45_05760), ISX45_07025.
Dihydrofolate <=> Tetrahydrofolate. Tetrahydrofolate + NAD+ <=> Dihydrofolate + NADH + H+ (R00936, EC 1.5.1.3). Catalysed by dihydrofolate reductase: ISX45_05765; dihydrofolate reductase (trimethoprim resistance protein): dfr_DGK (ISX45_00040).
Dihydrofolate <=> Tetrahydrofolate. Tetrahydrofolate + NADP+ <=> Dihydrofolate + NADPH + H+ (R00939, EC 1.5.1.3). Catalysed by dihydrofolate reductase: ISX45_05765; dihydrofolate reductase (trimethoprim resistance protein): dfr_DGK.
5,10-Methylenetetrahydrofolate => 5-Methyltetrahydrofolate. 5-Methyltetrahydrofolate + NAD+ <=> 5,10-Methylenetetrahydrofolate + NADH + H+ (R07168, EC 1.5.1.54). Catalysed by methionine synthase / methylenetetrahydrofolate reductase (NADH): ISX45_01345.
5,10-Methenyltetrahydrofolate => Folinic acid. Folinic acid <=> 5,10-Methenyltetrahydrofolate + H2O (R02300, EC 2.1.2.10). Catalysed by glycine cleavage system T protein (aminomethyltransferase): gcvT.
Folinic acid => 5,10-Methenyltetrahydrofolate. ATP + Folinic acid + H+ <=> ADP + Orthophosphate + 5,10-Methenyltetrahydrofolate (R02301, EC 6.3.3.2). Catalysed by 5-formyltetrahydrofolate cyclo-ligase: ISX45_10455.
5,10-Methenyltetrahydrofolate => Tetrahydrofolate. 5'-Phosphoribosylglycinamide + 5,10-Methenyltetrahydrofolate + H2O <=> 5'-Phosphoribosyl-N-formylglycinamide + Tetrahydrofolate (R04326, EC 2.1.2.2). Catalysed by phosphoribosylglycinamide formyltransferase 1: purN (ISX45_17390).
10-Formyltetrahydrofolate => Tetrahydrofolate. 10-Formyltetrahydrofolate + H2O <=> Formate + Tetrahydrofolate (R00944, EC 3.5.1.10). Catalysed by formyltetrahydrofolate deformylase: purU (ISX45_06135).
10-Formyltetrahydrofolate => Tetrahydrofolate. L-Methionyl-tRNA + 10-Formyltetrahydrofolate <=> Tetrahydrofolate + N-Formylmethionyl-tRNA (R03940, EC 2.1.2.9). Catalysed by methionyl-tRNA formyltransferase: ISX45_03120.
10-Formyltetrahydrofolate <=> Tetrahydrofolate. 10-Formyltetrahydrofolate + 5'-Phosphoribosylglycinamide <=> Tetrahydrofolate + 5'-Phosphoribosyl-N-formylglycinamide (R04325, EC 2.1.2.2). Catalysed by phosphoribosylglycinamide formyltransferase 1: purN.
10-Formyltetrahydrofolate <=> Tetrahydrofolate. 10-Formyltetrahydrofolate + 1-(5'-Phosphoribosyl)-5-amino-4-imidazolecarboxamide <=> Tetrahydrofolate + 1-(5'-Phosphoribosyl)-5-formamido-4-imidazolecarboxamide (R04560, EC 2.1.2.3). Catalysed by phosphoribosylaminoimidazolecarboxamide formyltransferase / IMP cyclohydrolase: purH (ISX45_17395).
Folate => Tetrahydrofolate. Tetrahydrofolate + 2 NAD+ <=> Folate + 2 NADH + 2 H+ (R00937, EC 1.5.1.3). Catalysed by dihydrofolate reductase: ISX45_05765; dihydrofolate reductase (trimethoprim resistance protein): dfr_DGK.
Folate => Tetrahydrofolate. Tetrahydrofolate + 2 NADP+ <=> Folate + 2 NADPH + 2 H+ (R00940, EC 1.5.1.3). Catalysed by dihydrofolate reductase: ISX45_05765; dihydrofolate reductase (trimethoprim resistance protein): dfr_DGK.
Folate <=> Dihydrofolate. Dihydrofolate + NAD+ <=> Folate + NADH + H+ (R02235, EC 1.5.1.3). Catalysed by dihydrofolate reductase: ISX45_05765; dihydrofolate reductase (trimethoprim resistance protein): dfr_DGK.
Folate <=> Dihydrofolate. Dihydrofolate + NADP+ <=> Folate + NADPH + H+ (R02236, EC 1.5.1.3). Catalysed by dihydrofolate reductase: ISX45_05765; dihydrofolate reductase (trimethoprim resistance protein): dfr_DGK.

Name of this pathway: One carbon pool by folate - Thermaerobacillus caldiproteolyticus
KEGG pathway acai00670
Class: Metabolism > Metabolism of cofactors and vitamins

## Modules complete in this genome
Tetrahydrofolate biosynthesis, GTP => THF (M00126)
C1-unit interconversion, prokaryotes (M00140)
Glycine cleavage system (M00621)
